Organism: Medioppia subpectinata. Proteins placed by automatic annotation (unreviewed entries).

Member: protein xylosyltransferase (EC 2.4.2.26). Genes: OSB1V03_LOCUS13826 (A0A7R9L1M2), OSB1V03_LOCUS21665 (A0A7R9QK84)
  L-seryl-[protein] + UDP-alpha-D-xylose = 3-O-(beta-D-xylosyl)-L-seryl-[protein] + UDP + H(+) [RHEA:50192]
Other members. Genes: OSB1V03_LOCUS18408 (A0A7R9LFS9)

Pathway: heparan sulfate biosynthesis (glycan metabolism) in Medioppia subpectinata.
